L-arabinose degradation via L-ribulose in Phytohabitans houttuyneae

Class: Carbohydrate degradation. Proteins placed by automatic annotation (unreviewed entries).

Sub-pathway: D-xylulose 5-phosphate from L-arabinose (bacterial route)
Step 1 of 3: L-arabinose isomerase (EC 5.3.1.4). Genes: araA_1 (Phou_066290, A0A6V8KJW6), araA_2 (Phou_084490, A0A6V8KPW1)
  beta-L-arabinopyranose = L-ribulose [RHEA:14821]
Step 2 of 3: ribulokinase (EC 2.7.1.16). Genes: araB (Phou_020600, A0A6V8K2Z3)
  L-ribulose + ATP = L-ribulose 5-phosphate + ADP + H(+) [RHEA:22072]
  D-ribulose + ATP = D-ribulose 5-phosphate + ADP + H(+) [RHEA:17601]
